L-proline degradation into L-glutamate in Myroides pelagicus

Class: Amino-acid degradation. Proteins placed by automatic annotation (unreviewed entries).

Sub-pathway: L-glutamate from L-proline
Step 2 of 2: L-glutamate gamma-semialdehyde dehydrogenase (EC 1.2.1.88). Genes: pruA (GJV77_01275, A0A7K1GJ56)
  L-glutamate 5-semialdehyde + NAD(+) + H2O = L-glutamate + NADH + 2 H(+) [RHEA:30235]
